Clusters of the STRING functional association network
Organism: Burkholderia cenocepacia

Mixed, incl. Autoinducer binding domain, and Acid phosphatase homologues: DM40_129, DM40_2502, DM40_3257, lipA-2, lifO, DM40_4822, DM40_4857
Topoisomerase: parE, yacG, gyrA, gyrB, parC
Mixed, incl. Putative Tad-like Flp pilus-assembly, and Cellular response to organic substance: DM40_1963, DM40_1964, DM40_3726, DM40_4092, DM40_4440
Cellulose metabolic process, and Cellulose biosynthesis protein BcsQ: DM40_2004, DM40_2005, DM40_2006, bcsE, yhjQ, bcsA, bcsG
Mixed, incl. Alginate lyase, and Siderophore uptake transmembrane transporter activity: DM40_3923, DM40_5784, DM40_599, DM40_600, DM40_601
Pertussis, and Pili and flagellar-assembly chaperone, PapD N-terminal domain: DM40_1452, DM40_1990, DM40_2029, fimA, DM40_2260, DM40_2261, DM40_2262, DM40_3076, DM40_3077, DM40_3438, DM40_3518, DM40_3519, DM40_3520, DM40_3545, DM40_3546, DM40_3547, DM40_3610, DM40_3723, DM40_3724, DM40_3725, DM40_3727, DM40_3733, DM40_3992, DM40_3993, DM40_3994, DM40_4141, DM40_4619, DM40_4711, DM40_4716, DM40_61, DM40_62, DM40_63, DM40_64
Pilus, and PapC C-terminal domain: DM40_2029, fimA, DM40_2260, DM40_2261, DM40_2262, DM40_3438, DM40_3518, DM40_3545, DM40_3546, DM40_3547, DM40_3992, DM40_3993, DM40_3994, DM40_61, DM40_62, DM40_63, DM40_64
Fimbrial usher porin activity, and Pili assembly chaperone PapD, C-terminal domain: DM40_2029, fimA, DM40_2260, DM40_2261, DM40_3438, DM40_3518, DM40_3545, DM40_3546, DM40_3547, DM40_3992, DM40_3993, DM40_3994
Fimbrial usher porin activity, and Pili assembly chaperone PapD, C-terminal domain: DM40_2029, DM40_3545, DM40_3546, DM40_3547, DM40_3992, DM40_3993, DM40_3994
Mixed, incl. POTRA domain, and Haemagglutination activity domain: DM40_1452, DM40_1990, DM40_3076, DM40_3077, DM40_3519, DM40_3520, DM40_3610, DM40_3723, DM40_3724, DM40_3725, DM40_3727, DM40_3733, DM40_4141, DM40_4619, DM40_4711, DM40_4716
POTRA domain, and Hemagglutinin repeat: DM40_3519, DM40_3520, DM40_3610, DM40_4619, DM40_4711, DM40_4716
Mixed, incl. MltA-interacting protein MipA, and SnoaL-like domain: DM40_1452, DM40_1990, DM40_3076, DM40_3077, DM40_3733, DM40_4141
Mixed, incl. STAS domain, and ParB/Sulfiredoxin superfamily: DM40_2159, DM40_2161, DM40_2162, DM40_2163, DM40_2164, DM40_2165
Mixed, incl. Branched-chain amino acid transport, AzlD, and Branched-chain amino acid transport, permease: DM40_2964, DM40_3070, DM40_3071, DM40_3528, DM40_3529, DM40_3530, DM40_3531
Mixed, incl. Protein transmembrane transport, and PAAR motif: DM40_1004, DM40_1009, DM40_1181, DM40_1183, tssK, tssJ, EvpA, tssC, hcp-1, tssE, vasA, DM40_1192, clpV, tssA, DM40_1195, tagF, DM40_1197, DM40_1198, DM40_2830, DM40_2833, DM40_3459, DM40_3464, DM40_3578, DM40_3581, DM40_4759, DM40_4760, DM40_4761, DM40_4762, DM40_4763, DM40_4764, DM40_4765, DM40_4766, DM40_4767, DM40_4768, DM40_4769, DM40_4770, DM40_4771, DM40_4772, DM40_4773, DM40_4774, clpV-2, DM40_4776, DM40_4905, DM40_4906, DM40_4907, DM40_4909, DM40_4910, DM40_4911, DM40_4912
Mixed, incl. DUS-like, FMN-binding domain, and Protein carrier chaperone: DM40_1388, dusB, dusA, DM40_410, DM40_761, rnpA
Protein transmembrane transport, and PAAR motif: DM40_1004, DM40_1009, DM40_1181, DM40_1183, tssK, tssJ, EvpA, tssC, hcp-1, tssE, vasA, DM40_1192, clpV, tssA, DM40_1195, tagF, DM40_1197, DM40_1198, DM40_2830, DM40_2833, DM40_3459, DM40_3464, DM40_3578, DM40_3581, DM40_4759, DM40_4760, DM40_4761, DM40_4762, DM40_4763, DM40_4768, DM40_4769, DM40_4770, DM40_4771, DM40_4772, DM40_4773, DM40_4774, clpV-2, DM40_4776, DM40_4909, DM40_4910
Vgr protein, OB-fold domain superfamily, and Protein transmembrane transport: DM40_1181, DM40_1183, tssK, tssJ, EvpA, tssC, hcp-1, tssE, vasA, DM40_1192, clpV, tssA, DM40_1195, tagF, DM40_1197, DM40_1198, DM40_2830, DM40_2833, DM40_3578, DM40_3581, DM40_4909, DM40_4910
Mixed, incl. Vgr protein, OB-fold domain superfamily, and Type VI secretion system, TssF: DM40_1181, DM40_1183, tssK, tssJ, EvpA, tssC, hcp-1, tssE, vasA, DM40_1192, clpV, tssA, DM40_3578, DM40_3581, DM40_4909, DM40_4910
Protein transmembrane transport, and IraD/Gp25-like: DM40_1183, tssK, tssJ, EvpA, tssC, hcp-1, tssE, vasA, DM40_1192, clpV, tssA
Mixed, incl. ImpA, N-terminal, and TssC1, N-terminal: EvpA, tssC, hcp-1, DM40_1192, clpV, tssA
Protein transmembrane transport, and Hcp1-like superfamily: DM40_3459, DM40_3464, DM40_4759, DM40_4760, DM40_4761, DM40_4762, DM40_4763, DM40_4768, DM40_4769, DM40_4770, DM40_4771, DM40_4772, DM40_4773, DM40_4774, clpV-2, DM40_4776
Protein transmembrane transport: DM40_4759, DM40_4760, DM40_4761, DM40_4762, DM40_4763, DM40_4768, DM40_4769, DM40_4770, DM40_4771, DM40_4772, DM40_4774
Mixed, incl. ImpA, N-terminal, and Type VI secretion, TssG: DM40_4759, DM40_4760, DM40_4761, DM40_4762, DM40_4763
Mixed, incl. TssC1, N-terminal, and Hcp1-like superfamily: DM40_4769, DM40_4770, DM40_4771, DM40_4772, DM40_4774
Mixed, incl. PAAR motif: DM40_4905, DM40_4906, DM40_4907, DM40_4911, DM40_4912
Mixed, incl. Bacterial regulatory proteins, tetR family, and Predicted metal-dependent hydrolase: DM40_1635, DM40_174, DM40_2082, DM40_2255, DM40_2352, ttgR, DM40_2499, DM40_251, DM40_2613, DM40_2686, DM40_2719, DM40_2759, DM40_2819, DM40_2826, DM40_2827, DM40_2989, DM40_2990, DM40_2991, DM40_3097, DM40_3351, DM40_3567, DM40_3705, ethA, DM40_3707, DM40_3708, DM40_3772, DM40_3850, DM40_4124, DM40_437, DM40_4456, DM40_4459, DM40_4460, DM40_4643, DM40_4646, DM40_4647, DM40_4648, DM40_4649, DM40_4651, DM40_4930, DM40_4931, DM40_4932, DM40_5028, DM40_5304, DM40_5326, DM40_5506, DM40_5507, DM40_5532
Mixed, incl. Bacterial regulatory proteins, tetR family, and Predicted metal-dependent hydrolase: DM40_1635, DM40_174, DM40_2082, DM40_2255, DM40_2352, ttgR, DM40_2499, DM40_251, DM40_2613, DM40_2686, DM40_2719, DM40_2759, DM40_2819, DM40_2826, DM40_2827, DM40_3097, DM40_3351, DM40_3705, ethA, DM40_3707, DM40_3708, DM40_3772, DM40_3850, DM40_437, DM40_4643, DM40_4646, DM40_4647, DM40_4648, DM40_4649, DM40_4651, DM40_4930, DM40_4931, DM40_4932, DM40_5028, DM40_5304, DM40_5326, DM40_5506, DM40_5507, DM40_5532
Mostly uncharacterized, incl. Predicted metal-dependent hydrolase, and Arabinose-binding domain of AraC transcription regulator, N-term: DM40_1635, DM40_174, DM40_2082, DM40_2499, DM40_251, DM40_2613, DM40_2686, DM40_2719, DM40_2759, DM40_2819, DM40_2826, DM40_2827, DM40_3097, DM40_3351, DM40_3705, ethA, DM40_3707, DM40_3708, DM40_3772, DM40_3850, DM40_4643, DM40_4646, DM40_4647, DM40_4648, DM40_4649, DM40_4651, DM40_4930, DM40_4931, DM40_4932, DM40_5028, DM40_5304, DM40_5506, DM40_5507
Mixed, incl. Predicted metal-dependent hydrolase, and Arabinose-binding domain of AraC transcription regulator, N-term: DM40_1635, DM40_174, DM40_2082, DM40_251, DM40_2613, DM40_2819, DM40_2826, DM40_2827, DM40_3705, ethA, DM40_3707, DM40_3708, DM40_3772, DM40_3850, DM40_4643, DM40_4646, DM40_4647, DM40_4648, DM40_4649, DM40_4651, DM40_4930, DM40_4931, DM40_4932, DM40_5304, DM40_5507
Mixed, incl. Predicted metal-dependent hydrolase, and Flavin monooxygenase-like: DM40_1635, DM40_251, DM40_2826, DM40_2827, DM40_3705, ethA, DM40_3707, DM40_3708, DM40_3772, DM40_3850, DM40_4643, DM40_4647, DM40_4648, DM40_4649, DM40_4651, DM40_4930, DM40_4931, DM40_4932
Mixed, incl. Predicted metal-dependent hydrolase, and Flavin monooxygenase-like: DM40_2826, DM40_2827, DM40_3850, DM40_4643, DM40_4647, DM40_4648, DM40_4649, DM40_4651, DM40_4930, DM40_4931, DM40_4932
Mixed, incl. Predicted metal-dependent hydrolase, and Flavin monooxygenase-like: DM40_3850, DM40_4643, DM40_4647, DM40_4648, DM40_4649, DM40_4651
Histone-like DNA-binding protein, and Cold shock, CspA: cspD, cspD-2, ihfB, ihfA, hupB
Mixed, incl. Predicted metal-dependent hydrolase, and Arabinose-binding domain of AraC transcription regulator, N-term: DM40_2826, DM40_2827, DM40_4930, DM40_4931, DM40_4932
Mixed, incl. Glycine zipper 2TM domain, and Tetratricopeptide repeat 2: DM40_2499, DM40_2686, DM40_2719, DM40_2759, DM40_3351, DM40_5028
Mixed, incl. Transcription regulator MAATS, C-terminal, and YCII-related: DM40_2255, DM40_2352, ttgR, DM40_437, DM40_5326, DM40_5532
Mixed, incl. MAPEG family, and Benzoate transporter: DM40_2989, DM40_2990, DM40_2991, DM40_3567, DM40_4124
Mixed, incl. Arginine catabolic process, and Spermidine biosynthetic process: DM40_1012, speE, DM40_1755, DM40_1756, DM40_1757, DM40_1759, DM40_1804, astC, aruF, astA, astD, astB, astE, DM40_2837, DM40_2872, DM40_2985, DM40_2996, DM40_2997, DM40_3224, DM40_3318, DM40_3716, DM40_3717, DM40_3718, DM40_3720, DM40_4562, pbpC, speD, DM40_4851, DM40_4852, DM40_4853, speE-2, DM40_4855, DM40_5032, DM40_5093, xadA-2, DM40_67, DM40_68
Mixed, incl. Spermidine biosynthetic process, and Serralysin-like metalloprotease, C-terminal: speE, DM40_1804, DM40_2996, DM40_3716, DM40_3717, DM40_3718, DM40_3720, speD, DM40_4851, DM40_4852, DM40_4853, speE-2, DM40_4855, DM40_5032, DM40_5093, xadA-2, DM40_67, DM40_68
